GDP-alpha-D-mannose biosynthesis in Fusarium denticulatum

Class: Nucleotide-sugar biosynthesis. Proteins placed by automatic annotation (unreviewed entries).

Sub-pathway: alpha-D-mannose 1-phosphate from D-fructose 6-phosphate
Step 1 of 2: mannose-6-phosphate isomerase (EC 5.3.1.8). Genes: FDENT_13965 (A0A8H5SYE1), FDENT_13920 (A0A8H5WIN2)
  D-mannose 6-phosphate = D-fructose 6-phosphate [RHEA:12356]
Step 2 of 2: phosphomannomutase (EC 5.4.2.8). Genes: FDENT_1961 (A0A8H5XH85)
  alpha-D-mannose 1-phosphate = D-mannose 6-phosphate [RHEA:11140]

Sub-pathway: GDP-alpha-D-mannose from alpha-D-mannose 1-phosphate (GTP route)
Step 1 of 1: mannose-1-phosphate guanylyltransferase (EC 2.7.7.13). Genes: FDENT_11459 (A0A8H5TGS0)
  alpha-D-mannose 1-phosphate + GTP + H(+) = GDP-alpha-D-mannose + diphosphate [RHEA:15229]

Not placed at a step:
Other members. Genes: FDENT_12870 (A0A8H5T8D1)
